Synthesis and degradation of ketone bodies in Carnobacterium sp. (strain 17-4)
Subsystem of Path2Models BMID000000140519, a genome-scale metabolic model of Carnobacterium sp. (strain 17-4). It holds 2 reactions and 3 genes.
The model assigns no subsystems; reactions are grouped by the KEGG pathway of their KEGG reaction, so a group may be only a fragment of its pathway. Arrows are two-way because the pipeline did not curate directions.

reaction | equation | compartment | EC | gene rule | PMID
MNXR2982_i: acetyl-CoA:acetoacetyl-CoA C-acetyltransferase (thioester-hydrolysing, carboxymethyl-forming) | H(+) + CoA + (3S)-3-hydroxy-3-methylglutaryl-CoA(5-) <=> acetoacetyl-CoA(4-) + H2O + acetyl-CoA(4-) | intracellular | 2.3.3.10, 4.1.3.5 | CAR_c19400 | -
MNXR341_i: Acetyl-CoA:acetyl-CoA C-acetyltransferase | CoA + acetoacetyl-CoA(4-) <=> 2 acetyl-CoA(4-) | intracellular | 2.3.1.16, 2.3.1.9 | CAR_c13410 or CAR_c21870 | -

Genes: CAR_c13410, CAR_c21870, CAR_c19400